Clostridium_fungisolvens_TW1 (FreilichLab/Supplementary_methanogenesis): Glycerophospholipid metabolism
Organism: Clostridium fungisolvens
10 reactions and 9 genes.
The model file names no subsystems; reactions are grouped by the subsystem or pathway that their identifiers have in BiGG, VMH, KEGG or MetaCyc, so a group may be only a fragment of its pathway.

1. CTP:ethanolamine-phosphate cytidylyltransferase (rxn01479_c0), EC 2.7.7.14
   CTP + Phosphoethanolamine ⇌ CDPethanolamine + PPi  (cytosol_0)
   Genes: fig_6666666_901739_peg_3376

2. sn-Glycero-3-phosphoethanolamine glycerophosphohydrolase (rxn01073_c0), EC 3.1.4.2, 3.1.4.46
   Glycerophosphoethanolamine + H2O → Glycerol-3-phosphate + Aminoethanol  (cytosol_0)
   Genes: fig_6666666_901739_peg_873

3. sn-Glycerol-3-phosphate:NAD+ 2-oxidoreductase (rxn00611_c0), EC 1.1.1.8, 1.1.1.94
   NAD + Glycerol-3-phosphate ⇌ Glycerone-phosphate + NADH + H+  (cytosol_0)
   Genes: fig_6666666_901739_peg_1383

4. Acyl-CoA:glycerone-phosphate O-acyltransferase (rxn05919_c0), EC 2.3.1.42
   Glycerone-phosphate + Acyl-CoA ⇌ Acylglycerone phosphate + CoA  (cytosol_0)
   Genes: fig_6666666_901739_peg_855

5. sn-Glycerol-3-phosphate:(acceptor) 2-oxidoreductase (rxn00616_c0), EC 1.1.5.3, 1.1.99.5
   Glycerol-3-phosphate + FAD ⇌ Glycerone-phosphate + FADH2  (cytosol_0)
   Genes: fig_6666666_901739_peg_4436

6. sn-Glycerol-3-phosphate:NADP+ 2-oxidoreductase (rxn00612_c0), EC 1.1.1.94
   Glycerol-3-phosphate + NADP ⇌ Glycerone-phosphate + H+ + NADPH  (cytosol_0)
   Genes: fig_6666666_901739_peg_1383

7. CTP:sn-glycerol-3-phosphate cytidylyltransferase (rxn00621_c0), EC 2.7.7.39
   CTP + Glycerol-3-phosphate → CDPglycerol + PPi  (cytosol_0)

8. ethanolamine ammonia lyase acetaldehyde forming (rxn00539_c0), EC 4.3.1.7
   Aminoethanol → Acetaldehyde + NH3  (cytosol_0)
   Genes: fig_6666666_901739_peg_3075 or fig_6666666_901739_peg_3076 or fig_6666666_901739_peg_1984

9. sn-Glycero-3-phosphocholine glycerophosphohydrolase (rxn00758_c0), EC 3.1.4.2, 3.1.4.46
   Glycerophosphocholine + H2O → Glycerol-3-phosphate + Choline  (cytosol_0)
   Genes: fig_6666666_901739_peg_873

10. ATP:choline phosphotransferase (rxn00751_c0), EC 2.7.1.32
   Choline + ATP ⇌ Phosphocholine + ADP  (cytosol_0)
   Genes: fig_6666666_901739_peg_3071